Phosphatidylethanolamine biosynthesis in Serpentinimonas maccroryi

Class: Phospholipid metabolism. Proteins placed by automatic annotation (unreviewed entries).

Sub-pathway: phosphatidylethanolamine from CDP-diacylglycerol
Step 2 of 2: phosphatidylserine decarboxylase (EC 4.1.1.65). Genes: psd (SMCB_1946, A0A060NZ55)
  a 1,2-diacyl-sn-glycero-3-phospho-L-serine + H(+) = a 1,2-diacyl-sn-glycero-3-phosphoethanolamine + CO2 [RHEA:20828]
